Pathway: Caffeine metabolism - Zootermopsis nevadensis (dampwood termite)
KEGG pathway zne00232
Organism: Zootermopsis nevadensis (dampwood termite) (Eukaryotes > Animals > Insects > other Insecta)
Derived from the reference map by orthology, which does not show that the pathway is active here.
Class: Metabolism > Biosynthesis of other secondary metabolites

## Reactions
1-Methylxanthine => 1-Methyluric acid. 1-Methylxanthine + H2O + Oxygen <=> 1-Methyluric acid + Hydrogen peroxide (R07942, EC 1.17.3.2). Catalysed by xanthine dehydrogenase/oxidase: 110834599, 110831923, ry (110830577).
1,7-Dimethylxanthine => 1,7-Dimethyluric acid. 1,7-Dimethylxanthine + Oxygen + H2O <=> 1,7-Dimethyluric acid + Hydrogen peroxide (R07977, EC 1.17.3.2). Catalysed by xanthine dehydrogenase/oxidase: 110834599, 110831923, ry.
Theobromine => 3,7-Dimethyluric acid. Theobromine + H2O + Oxygen <=> 3,7-Dimethyluric acid + Hydrogen peroxide (R07978, EC 1.17.3.2). Catalysed by xanthine dehydrogenase/oxidase: 110834599, 110831923, ry.
7-Methylxanthine => 7-Methyluric acid. 7-Methylxanthine + Oxygen + H2O <=> 7-Methyluric acid + Hydrogen peroxide (R07979, EC 1.17.3.2). Catalysed by xanthine dehydrogenase/oxidase: 110834599, 110831923, ry.
